AGORA2 Pseudomonas otitidis LNU E 001: NAD metabolism
Organism: Pseudomonas otitidis LNU E 001
16 reactions and 17 genes.
Reactions are grouped by the subsystem they have in other AGORA2 strains.

1. L-aspartate oxidase (ASPO1), EC 1.4.3.16
   L-aspartate + H2O + O2 → Hydrogen peroxide + Ammonium + Oxaloacetate  (cytoplasm)
   Genes: CR65_RS0112890

2. L-aspartate oxidase (ASPO5), EC 1.4.3.16
   L-aspartate + Fumarate → H+ + Iminoaspartate + Succinate  (cytoplasm)

3. quinolinate synthase (QULNS), EC 4.1.99.-
   Dihydroxyacetone phosphate + Iminoaspartate → 2 H2O + phosphate + quinolinate(2-)  (cytoplasm)
   Genes: CR65_RS0120590

4. Nicotinate-Nucleotide Diphosphorylase (Carboxylating) (NNDPR), EC 2.4.2.19
   2 H+ + 5-Phospho-alpha-D-ribose 1-diphosphate + quinolinate(2-) → CO2 + Nicotinate D-ribonucleotide + Diphosphate  (cytoplasm)
   Genes: CR65_RS0117560

5. Nicotinate-Nucleotide Adenylyltransferase (NNATr), EC 2.7.7.1, 2.7.7.18
   ATP + H+ + Nicotinate D-ribonucleotide → Deamino-NAD+ + Diphosphate  (cytoplasm)
   Genes: CR65_RS0118475 or CR65_RS0123960

6. NAD synthase (nh3) (NADS1), EC 6.3.1.5, 6.3.5.1
   ATP + Deamino-NAD+ + Ammonium → AMP + H+ + NAD+ + Diphosphate  (cytoplasm)
   Genes: CR65_RS0123975

7. Nicotinate-nucleotide dimethylbenzimidazole phosphoribosyltransferase (NNDMBRT), EC 2.4.2.21
   5,6-Dimethylbenzimidazole + Nicotinate D-ribonucleotide → N1-(5-Phospho-alpha-D-ribosyl)-5,6-dimethylbenzimidazole + H+ + Nicotinate  (cytoplasm)
   Genes: CR65_RS0122055

8. NAPRTase (NAPRT), EC 2.4.2.11
   H+ + Nicotinate + 5-Phospho-alpha-D-ribose 1-diphosphate → Nicotinate D-ribonucleotide + Diphosphate  (cytoplasm)
   Genes: CR65_RS0116815 or CR65_RS0123970

9. nucleotide phosphatase (NP1_r), EC 2.4.2.1
   H+ + Nicotinate + alpha-D-Ribose 1-phosphate ⇌ Nicotinate D-ribonucleoside + phosphate  (cytoplasm)
   Genes: CR65_RS0114750

10. L-aspartate oxidase (ASPO6), EC 1.4.3.16
   L-aspartate + O2 → Hydrogen peroxide + H+ + Iminoaspartate  (cytoplasm)
   Genes: CR65_RS0112890

11. NAD Kinase (NADK), EC 2.7.1.23
   ATP + NAD+ → ADP + H+ + NADP+  (cytoplasm)
   Genes: CR65_RS0113575

12. NAD kinase (dTTP) (NADK2), EC 2.7.1.23
   dTTP + NAD+ → dTDP + H+ + NADP+  (cytoplasm)
   Genes: CR65_RS0113575

13. NMN phosphatase (NMNPH), EC 3.1.3.2
   ADP + H+ + NMN → ATP + N-Ribosylnicotinamide  (cytoplasm)
   Genes: CR65_RS0101475

14. Purine-Nucleoside Phosphorylase (PNP), EC 2.4.2.-, 2.4.2.1
   phosphate + N-Ribosylnicotinamide ⇌ H+ + Nicotinamide + alpha-D-Ribose 1-phosphate  (cytoplasm)
   Genes: CR65_RS0114750

15. nicotinamidase (NNAM), EC 3.5.1.19
   H2O + Nicotinamide → Nicotinate + Ammonium  (cytoplasm)
   Genes: CR65_RS0123965

16. NAD(P) transhydrogenase (B-specific) (THD1), EC 1.6.1.1
   NAD+ + NADPH ⇌ NADH + NADP+  (cytoplasm)
   Genes: CR65_RS0114065 or CR65_RS0106005 or CR65_RS0106010 or CR65_RS0106000

Genes: CR65_RS0112890, CR65_RS0113575, CR65_RS0123975, CR65_RS0116815, CR65_RS0123970, CR65_RS0101475, CR65_RS0123965, CR65_RS0118475, CR65_RS0123960, CR65_RS0122055, CR65_RS0117560, CR65_RS0114750, CR65_RS0120590, CR65_RS0114065, CR65_RS0106005, CR65_RS0106010, CR65_RS0106000